Cysteine and methionine metabolism - Mycobacterium simiae
KEGG pathway msim00270
Organism: Mycobacterium simiae (Prokaryotes > Bacteria > Actinomycetota > Mycobacterium)
Genes are placed on KEGG's reference pathway by orthology. The organism may not use every step.
Class: Metabolism > Amino acid metabolism

Cysteine and methionine are sulfur-containing amino acids. Cysteine is synthesized from serine through different pathways in different organism groups. In bacteria and plants, cysteine is converted from serine (via acetylserine) by transfer of hydrogen sulfide. In animals, methionine-derived homocysteine is used as sulfur source and its condensation product with serine (cystathionine) is converted to cysteine. Cysteine is metabolized to pyruvate in multiple routes. Methionine is an essential amino acid, which animals cannot synthesize. In bacteria and plants, methionine is synthesized from aspartate. S-Adenosylmethionine (SAM), synthesized from methionine and ATP, is a methyl group donor in many important transfer reactions including DNA methylation for regulation of gene expression. SAM may also be used to regenerate methionine in the methionine salvage pathway.

## Methionine biosynthesis, aspartate => homoserine => methionine (module M00017, complete in this genome)
Step 1: L-Aspartate => 4-Phospho-L-aspartate. ATP + L-Aspartate <=> ADP + 4-Phospho-L-aspartate (R00480, EC 2.7.2.4). Catalysed by aspartate kinase: ask (MSIM_27380).
Step 2: 4-Phospho-L-aspartate => L-Aspartate 4-semialdehyde. L-Aspartate 4-semialdehyde + Orthophosphate + NADP+ <=> 4-Phospho-L-aspartate + NADPH + H+ (R02291, EC 1.2.1.11). Catalysed by aspartate-semialdehyde dehydrogenase: asd (MSIM_27390).
Step 3: L-Aspartate 4-semialdehyde <=> L-Homoserine. L-Homoserine + NAD+ <=> L-Aspartate 4-semialdehyde + NADH + H+ (R01773, EC 1.1.1.3). Catalysed by homoserine dehydrogenase: hom (MSIM_39610). Alternatively: L-Homoserine + NADP+ <=> L-Aspartate 4-semialdehyde + NADPH + H+ (R01775, EC 1.1.1.3). Catalysed by homoserine dehydrogenase: hom.
Step 4: L-Homoserine <=> O-Succinyl-L-homoserine. Succinyl-CoA + L-Homoserine <=> CoA + O-Succinyl-L-homoserine (R01777, EC 2.3.1.46). Catalysed by homoserine O-acetyltransferase/O-succinyltransferase: metX (MSIM_14190), MSIM_39570.
Step 5: O-Succinyl-L-homoserine => L-Cystathionine. O-Succinyl-L-homoserine + L-Cysteine <=> L-Cystathionine + Succinate (R03260, EC 2.5.1.48). Catalysed by cystathionine gamma-synthase: metB (MSIM_37140).
Step 6: From the product of step 3: L-Homoserine => O-Phospho-L-homoserine. ATP + L-Homoserine <=> ADP + O-Phospho-L-homoserine (R01771, EC 2.7.1.39). Catalysed by homoserine kinase: thrB (MSIM_39630).
Step 7: O-Phospho-L-homoserine => L-Cystathionine. Reaction R13363. No gene is listed for this step.
Step 8: L-Cystathionine => L-Homocysteine. L-Cystathionine + H2O <=> L-Homocysteine + Ammonia + Pyruvate (R01286, EC 4.4.1.13). Catalysed by cysteine-S-conjugate beta-lyase: MSIM_44450.
Step 9: L-Homocysteine => L-Methionine. 5-Methyltetrahydrofolate + L-Homocysteine <=> Tetrahydrofolate + L-Methionine (R00946, EC 2.1.1.13). Catalysed by 5-methyltetrahydrofolate--homocysteine methyltransferase: MSIM_46910. Alternatively: 5-Methyltetrahydropteroyltri-L-glutamate + L-Homocysteine <=> Tetrahydropteroyltri-L-glutamate + L-Methionine (R04405, EC 2.1.1.14). Catalysed by 5-methyltetrahydropteroyltriglutamate--homocysteine methyltransferase: metE (MSIM_37750).

## Cysteine biosynthesis, serine => cysteine (module M00021, complete in this genome)
Step 1: L-Serine <=> O-Acetyl-L-serine. L-Serine + Acetyl-CoA <=> O-Acetyl-L-serine + CoA (R00586, EC 2.3.1.30). Catalysed by serine O-acetyltransferase: cysE (MSIM_42980).
Step 2: O-Acetyl-L-serine + Hydrogen sulfide => L-Cysteine. O-Acetyl-L-serine + Hydrogen sulfide <=> L-Cysteine + Acetate (R00897, EC 2.5.1.47). Catalysed by cysteine synthase: cysK (MSIM_42990), MSIM_27860.

## Methionine degradation (module M00035, partly present)
Step 1: L-Methionine => S-Adenosyl-L-methionine. Orthophosphate + Diphosphate + S-Adenosyl-L-methionine <=> ATP + L-Methionine + H2O (R00177, EC 2.5.1.6). Catalysed by S-adenosylmethionine synthetase: metK (MSIM_02860).
Step 2: S-Adenosyl-L-methionine => S-Adenosyl-L-homocysteine. Reaction R04858. No gene is listed for this step.
Step 3: S-Adenosyl-L-homocysteine => L-Homocysteine. S-Adenosyl-L-homocysteine + H2O <=> Adenosine + L-Homocysteine (R00192, EC 3.13.2.1). Catalysed by adenosylhomocysteinase: ahcY (MSIM_12940).
Step 4: L-Serine + L-Homocysteine => L-Cystathionine. L-Serine + L-Homocysteine <=> L-Cystathionine + H2O (R01290, EC 4.2.1.22). Catalysed by cystathionine beta-synthase: cbs (MSIM_37120).

## Further reactions
S-Adenosylmethioninamine => 5'-Methylthioadenosine. S-Adenosylmethioninamine + Putrescine <=> 5'-Methylthioadenosine + Spermidine (R01920, EC 2.5.1.16). Catalysed by spermidine synthase: speE (MSIM_04020).
5'-Methylthioadenosine => 5-Methylthio-D-ribose. 5'-Methylthioadenosine + H2O <=> Adenine + 5-Methylthio-D-ribose (R01401, EC 3.2.2.9). Catalysed by adenosylhomocysteine nucleosidase: mtnN (MSIM_22640).
5'-Methylthioadenosine => S-Methyl-5-thio-D-ribose 1-phosphate. 5'-Methylthioadenosine + Orthophosphate <=> Adenine + S-Methyl-5-thio-D-ribose 1-phosphate (R01402, EC 2.4.2.28). Catalysed by 5'-methylthioadenosine phosphorylase: mtnP (MSIM_17140); purine-nucleoside/S-methyl-5'-thioadenosine phosphorylase / adenosine deaminase: MSIM_46360.
S-Adenosyl-L-homocysteine => S-Ribosyl-L-homocysteine. S-Adenosyl-L-homocysteine + H2O <=> S-Ribosyl-L-homocysteine + Adenine (R00194, EC 3.2.2.9). Catalysed by adenosylhomocysteine nucleosidase: mtnN.
Methanethiol => L-Methionine. O-Acetyl-L-homoserine + Methanethiol <=> L-Methionine + Acetate (R00651, EC 2.5.1.49). Catalysed by O-acetylhomoserine (thiol)-lyase: metC (MSIM_14180).
L-Homocysteine => L-Methionine. S-Methyl-L-methionine + L-Homocysteine <=> 2 L-Methionine (R11063, EC 2.1.1.10). Catalysed by homocysteine S-methyltransferase: mmuM (MSIM_41700).
L-Homoserine => O-Acetyl-L-homoserine. Acetyl-CoA + L-Homoserine <=> CoA + O-Acetyl-L-homoserine (R01776, EC 2.3.1.31). Catalysed by homoserine O-acetyltransferase/O-succinyltransferase: metX, MSIM_39570.
O-Acetyl-L-homoserine => L-Homocysteine. O-Acetyl-L-homoserine + Hydrogen sulfide <=> L-Homocysteine + Acetate (R01287, EC 2.5.1.49). Catalysed by O-acetylhomoserine (thiol)-lyase: metC.
O-Acetyl-L-homoserine => L-Homocysteine. O-Acetyl-L-homoserine + Thiosulfate + Thioredoxin + H+ <=> L-Homocysteine + Sulfite + Thioredoxin disulfide + Acetate (R02026). Catalysed by cystathionine gamma-synthase: metB; O-acetylhomoserine (thiol)-lyase: metC.
O-Acetyl-L-homoserine => L-Cystathionine. O-Acetyl-L-homoserine + L-Cysteine <=> L-Cystathionine + Acetate (R03217, EC 2.5.1.48). Catalysed by cystathionine gamma-synthase: metB.
O-Succinyl-L-homoserine => 2-Oxobutanoate. O-Succinyl-L-homoserine + H2O <=> 2-Oxobutanoate + Succinate + Ammonia (R00999, EC 2.5.1.48). Catalysed by cystathionine gamma-synthase: metB.
2-Oxobutanoate <=> (S)-2-Aminobutanoate. (S)-2-Aminobutanoate + 2-Oxoglutarate <=> 2-Oxobutanoate + L-Glutamate (R10991, EC 2.6.1.42). Catalysed by branched-chain amino acid aminotransferase: ilvE (MSIM_45740).
(S)-2-Aminobutanoate => gamma-L-Glutamyl-L-2-aminobutyrate. ATP + L-Glutamate + (S)-2-Aminobutanoate <=> ADP + Orthophosphate + gamma-L-Glutamyl-L-2-aminobutyrate (R10993, EC 6.3.2.2). Catalysed by glutamate---cysteine ligase: egtA (MSIM_27460).
O-Succinyl-L-homoserine => L-Homocysteine. O-Succinyl-L-homoserine + Hydrogen sulfide <=> L-Homocysteine + Succinate (R01288, EC 2.5.1.48, 2.5.1.-). Catalysed by cystathionine gamma-synthase: metB; O-succinylhomoserine sulfhydrylase: metZ (MSIM_18780).
L-Cysteine <=> Pyruvate. L-Cysteine + H2O <=> Hydrogen sulfide + Pyruvate + Ammonia (R00782, EC 4.4.1.13, 4.4.1.28). Catalysed by cysteine-S-conjugate beta-lyase: MSIM_44450; L-cysteine desulfidase: MSIM_27860.
Mercaptopyruvate => Pyruvate. Mercaptopyruvate + Thioredoxin <=> Hydrogen sulfide + Pyruvate + Thioredoxin disulfide (R03105, EC 2.8.1.2). Catalysed by thiosulfate/3-mercaptopyruvate sulfurtransferase: sseA (MSIM_13620), cysA2 (MSIM_30960), sseB (MSIM_44610).
L-Cystine => Thiocysteine. L-Cystine + H2O <=> Pyruvate + Ammonia + Thiocysteine (R02408, EC 4.4.1.13). Catalysed by cysteine-S-conjugate beta-lyase: MSIM_44450.
O-Phospho-L-serine <=> 3-Phosphonooxypyruvate. O-Phospho-L-serine + 2-Oxoglutarate <=> 3-Phosphonooxypyruvate + L-Glutamate (R04173, EC 2.6.1.52). Catalysed by phosphoserine aminotransferase: serC (MSIM_33010).
3-Phosphonooxypyruvate <=> 3-Phospho-D-glycerate. 3-Phospho-D-glycerate + NAD+ <=> 3-Phosphonooxypyruvate + NADH + H+ (R01513, EC 1.1.1.95). Catalysed by D-3-phosphoglycerate dehydrogenase / 2-oxoglutarate reductase: serA (MSIM_08260), serA2 (MSIM_15610), MSIM_35770.
O-Phospho-L-serine => L-Cysteine. O-Phospho-L-serine + Hydrogen sulfide <=> L-Cysteine + Orthophosphate (R07274, EC 2.5.1.47). Catalysed by cysteine synthase: cysK, MSIM_27860.
(2R)-3-Sulfolactate <=> 3-Sulfopyruvate. (2R)-3-Sulfolactate + NAD+ <=> 3-Sulfopyruvate + NADH + H+ (R07136, EC 1.1.1.37). Catalysed by malate dehydrogenase: mdh (MSIM_38850).

## Compounds on the reference map, across all species
S-Adenosyl-L-methionine; S-Adenosyl-L-homocysteine; Pyruvate; L-Alanine; L-Aspartate; Glutathione; Sulfate; L-Serine; L-Methionine; Sulfite; L-Cysteine; 2-Oxobutanoate; L-Homocysteine; 5'-Methylthioadenosine; 3-Phospho-D-glycerate; L-Homoserine; Hydrogen sulfide; Methanethiol; L-Aspartate 4-semialdehyde; L-Cystine; L-Cysteate; 3-Sulfino-L-alanine; D-Cysteine; Mercaptopyruvate; O-Acetyl-L-serine; O-Phospho-L-serine; O-Acetyl-L-homoserine; O-Succinyl-L-homoserine; S-Adenosylmethioninamine; 4-Methylthio-2-oxobutanoic acid; 1-Aminocyclopropane-1-carboxylate; L-Homocystine; Thiocysteine; Dehydroalanine; L-Cystathionine; (S)-2-Aminobutanoate; L-Methionine S-oxide; 4-Phospho-L-aspartate; 5-Methylthio-D-ribose; N-Formylmethionine; 3-Phosphonooxypyruvate; S-Inosyl-L-homocysteine; S-Ribosyl-L-homocysteine; S-Methyl-5-thio-D-ribose 1-phosphate; S-Methyl-5-thio-D-ribulose 1-phosphate; Nicotianamine; Aminoacyl-L-methionine; S-Glutathionyl-L-cysteine; 3-Sulfinylpyruvate; 3-Sulfopyruvate; 3-Mercaptolactate; S-Sulfo-L-cysteine; Ethylene; 3-(Methylthio)propanoate; Sulfur dioxide; 1-Deoxy-D-xylulose 5-phosphate; HSO3-; (S)-3-Sulfolactate; (2R)-3-Sulfolactate; 1,2-Dihydroxy-5-(methylthio)pent-1-en-3-one; 2,3-Diketo-5-methylthiopentyl-1-phosphate; 2-Hydroxy-3-keto-5-methylthiopentenyl-1-phosphate; N-Acyl-L-homoserine lactone; 5'-S-Methyl-5'-thioinosine; gamma-L-Glutamyl-L-2-aminobutyrate; Ophthalmate; S-Methyl-1-thio-D-xylulose 5-phosphate

## Modules complete in this genome
Cysteine biosynthesis, serine => cysteine (M00021)
Methionine biosynthesis, aspartate => homoserine => methionine (M00017)

## Related pathways
Glycolysis / Gluconeogenesis; Alanine, aspartate and glutamate metabolism; Glycine, serine and threonine metabolism; Valine, leucine and isoleucine biosynthesis; Taurine and hypotaurine metabolism; Glutathione metabolism; Pyruvate metabolism; Propanoate metabolism; Pantothenate and CoA biosynthesis; Terpenoid backbone biosynthesis; Sulfur metabolism
